One subsystem of modelBC (27410/27410-2020-group-project-group-7_vibrio-natriegens), a genome-scale metabolic model of Vibrio natriegens NBRC 15636 = ATCC 14048 = DSM 759: 3 reactions and 3 genes.
The model file names no subsystems; reactions are grouped by the subsystem or pathway that their identifiers have in BiGG, VMH, KEGG or MetaCyc, so a group may be only a fragment of its pathway.

1. Glycerate kinase, EC 2.7.1.31
   ATP + (R)-Glycerate → 3-Phospho-D-glycerate + ADP + H+  (cytosol)
   Genes: WP_020333929.1 or WP_020335104.1

2. Glycolate dehydrogenase (NAD), EC 1.1.1.79
   Glyoxylate + H+ + NADH → Glycolate + NAD+  (cytosol)
   Genes: WP_020334702.1

3. Glycolate dehydrogenase (NADP), EC 1.1.1.79
   Glyoxylate + H+ + NADPH → Glycolate + NADP+  (cytosol)
   Genes: WP_020334702.1

Subsystem: Glyoxylate Metabolism